# Spliceosome - Megalobrama amblycephala (Wuchang bream)
KEGG pathway mamb03040
Organism: Megalobrama amblycephala (Wuchang bream) (Eukaryotes > Animals > Fishes > Cypriniformes)
Derived from the reference map by orthology, which does not show that the pathway is active here.
Class: Genetic Information Processing > Transcription

After transcription, eukaryotic mRNA precursors contain protein-coding exons and noncoding introns. In the following splicing, introns are excised and exons are joined by a macromolecular complex, the spliceosome. The standard spliceosome is made up of five small nuclear ribonucleoproteins (snRNPs), U1, U2, U4, U5, and U6 snRNPs, and several spliceosome-associated proteins (SAPs). Spliceosomes are not a simple stable complex, but a dynamic family of particles that assemble on the mRNA precursor and help fold it into a conformation that allows transesterification to proceed. Various spliceosome forms (e.g. A-, B- and C-complexes) have been identified.

Genes
- hsc70 (125248508): heat shock cognate 71 kDa protein [K03283]
- hspa8b (125249726): heat shock protein family A (Hsp70) member 8b [K03283]
- hspa8 (125262170): heat shock cognate 71 kDa protein [K03283]
- 125275396: heat shock 70 kDa protein [K03283]
- 125275403: heat shock 70 kDa protein [K03283]
- 125275406: heat shock 70 kDa protein [K03283]
- 125278887: heat shock 70 kDa protein-like [K03283]
- 125279678: LOW QUALITY PROTEIN: heat shock 70 kDa protein-like [K03283]
- 125279684: heat shock 70 kDa protein [K03283]
- 125279692: heat shock 70 kDa protein [K03283]
- 125279699: heat shock 70 kDa protein [K03283]
- hspa1b (125279821): heat shock 70 kDa protein-like [K03283]
- snw1 (125277805): SNW domain-containing protein 1 [K06063]
- ppie (125268677): peptidyl-prolyl cis-trans isomerase E [K09564; EC 5.2.1.8]
- ppih (125280312): peptidyl-prolyl cis-trans isomerase H [K09567; EC 5.2.1.8]
- prpf19 (125259142): pre-mRNA-processing factor 19 [K10599; EC 2.3.2.27]
- snrpb (125273368): small nuclear ribonucleoprotein B and B' [K11086]
- snrpd1 (125275854): small nuclear ribonucleoprotein D1 [K11087]
- snrpd3l (125252570): small nuclear ribonucleoprotein D3 [K11088]
- snrpd3 (125279690): small nuclear ribonucleoprotein D3 [K11088]
- snrpa (125254380): U1 small nuclear ribonucleoprotein A [K11091]
- snrpa1 (125264469): U2 small nuclear ribonucleoprotein A' [K11092]
- snrnp70 (125276952): U1 small nuclear ribonucleoprotein 70kDa [K11093]
- snrpb2 (125271889): U2 small nuclear ribonucleoprotein B'' [K11094]
- snrpc (125273318): U1 small nuclear ribonucleoprotein C [K11095]
- snrpd2 (125254570): small nuclear ribonucleoprotein D2 [K11096]
- snrpe (125256603): small nuclear ribonucleoprotein E [K11097]
- snrpf (125264069): small nuclear ribonucleoprotein F [K11098]
- snrpg (125259733): small nuclear ribonucleoprotein G [K11099]
- sart1 (125252696): U4\/U6.U5 tri-snRNP-associated protein 1 [K11984]
- lsm2 (125273910): U6 snRNA-associated Sm-like protein LSm2 [K12621]
- lsm3 (125253300): U6 snRNA-associated Sm-like protein LSm3 [K12622]
- lsm4 (125256364): U6 snRNA-associated Sm-like protein LSm4 [K12623]
- lsm5 (125255453): U6 snRNA-associated Sm-like protein LSm5 [K12624]
- lsm6 (125272084): U6 snRNA-associated Sm-like protein LSm6 [K12625]
- lsm7 (125263645): U6 snRNA-associated Sm-like protein LSm7 [K12626]
- lsm8 (125244857): U6 snRNA-associated Sm-like protein LSm8 [K12627]
- prpf4 (125267927): U4/U6 small nuclear ribonucleoprotein PRP4 [K12662]
- ppil1 (125273779): peptidyl-prolyl cis-trans isomerase-like 1 [K12733; EC 5.2.1.8]
- hnrnpa1b (125260548): heterogeneous nuclear ribonucleoprotein A1/A3 [K12741]
- hnrnpa1a (125263690): heterogeneous nuclear ribonucleoprotein A1/A3 [K12741]
- hnrnpa3 (125269833): heterogeneous nuclear ribonucleoprotein A1/A3 [K12741]
- ddx46 (125252945): probable ATP-dependent RNA helicase DDX46 [K12811; EC 5.6.2.7]
- ddx39b (125274753): DEAD (Asp-Glu-Ala-Asp) box polypeptide 39B [K12812; EC 5.6.2.7]
- dhx16 (125248825): pre-mRNA-splicing factor ATP-dependent RNA helicase DHX16 [K12813; EC 5.6.2.6]
- dhx38 (125265703): LOW QUALITY PROTEIN: pre-mRNA-splicing factor ATP-dependent RNA helicase PRP16 [K12815; EC 5.6.2.6]
- cdc40 (125278607): pre-mRNA-processing factor 17 [K12816]
- prpf18 (125254299): pre-mRNA-splicing factor 18 [K12817]
- dhx8 (125254978): LOW QUALITY PROTEIN: ATP-dependent RNA helicase DHX8 [K12818; EC 5.6.2.6]
- slu7 (125259023): pre-mRNA-processing factor SLU7 [K12819]
- dhx15 (125265668): pre-mRNA-splicing factor ATP-dependent RNA helicase DHX15 isoform X1 [K12820; EC 5.6.2.6]
- prpf40a (125269882): pre-mRNA-processing factor 40 [K12821]
- rbm25a (125277105): RNA-binding protein 25 [K12822]
- rbm25b (125278536): RNA-binding protein 25 [K12822]
- 125250869: probable ATP-dependent RNA helicase DDX5 isoform X1 [K12823; EC 5.6.2.7]
- 125273777: probable ATP-dependent RNA helicase DDX5 [K12823; EC 5.6.2.7]
- tcerg1b (125252127): transcription elongation regulator 1 [K12824]
- tcerg1a (125258821): transcription elongation regulator 1 [K12824]
- sf3a1 (125280206): splicing factor 3A subunit 1 [K12825]
- sf3a2 (125250393): splicing factor 3A subunit 2 [K12826]
- sf3a3 (125275260): splicing factor 3A subunit 3 [K12827]
- sf3b1 (125270368): splicing factor 3B subunit 1 isoform X1 [K12828]
- sf3b2 (125265359): splicing factor 3B subunit 2 [K12829]
- sf3b3 (125253735): splicing factor 3B subunit 3 [K12830]
- sf3b4 (125275707): splicing factor 3B subunit 4 [K12831]
- sf3b5 (125276868): splicing factor 3B subunit 5 [K12832]
- sf3b6 (125278246): pre-mRNA branch site protein p14 [K12833]
- phf5a (125255851): PHD finger-like domain-containing protein 5A [K12834]
- ddx42 (125276898): ATP-dependent RNA helicase DDX42 isoform X1 [K12835; EC 5.6.2.7]
- u2af2a (125242826): splicing factor U2AF 65 kDa subunit [K12837]
- 125267668: splicing factor U2AF 65 kDa subunit [K12837]
- u2af2b (125275287): splicing factor U2AF 65 kDa subunit [K12837]
- puf60a (125250182): poly(U)-binding-splicing factor PUF60 [K12838]
- puf60b (125264951): poly(U)-binding-splicing factor PUF60 [K12838]
- smndc1 (125268560): survival of motor neuron-related-splicing factor 30 [K12839]
- rbm17 (125245106): splicing factor 45 [K12840]
- cherp (125263328): calcium homeostasis endoplasmic reticulum protein [K12841]
- 125249990: U2-associated protein SR140 [K12842]
- zgc:163098 (125266369): U2-associated protein SR140 [K12842]
- prpf3 (125243023): U4/U6 small nuclear ribonucleoprotein PRP3 [K12843]
- prpf31 (125242997): U4/U6 small nuclear ribonucleoprotein PRP31 [K12844]
- snu13b (125254946): SNU13 homolog, small nuclear ribonucleoprotein b (U4/U6.U5) [K12845]
- snu13a (125267566): SNU13 homolog, small nuclear ribonucleoprotein a (U4/U6.U5) [K12845]
- snrnp27 (125267355): U4/U6.U5 tri-snRNP-associated protein 3 [K12846]
- usp39 (125267817): U4/U6.U5 tri-snRNP-associated protein 2 [K12847]
- prpf38a (125274008): pre-mRNA-splicing factor 38A [K12849]
- prpf38b (125250703): pre-mRNA-splicing factor 38B [K12850]
- eftud2 (125279384): 116 kDa U5 small nuclear ribonucleoprotein component [K12852]
- snrnp200 (125279680): U5 small nuclear ribonucleoprotein 200 kDa helicase [K12854; EC 5.6.2.6]
- prpf6 (125259986): pre-mRNA-processing factor 6 [K12855]
- prpf8 (125248165): pre-mRNA-processing factor 8 [K12856]
- snrnp40 (125275053): Prp8 binding protein [K12857]
- ddx23 (125259657): probable ATP-dependent RNA helicase DDX23 [K12858; EC 5.6.2.7]
- txnl4a (125275424): U5 snRNP protein, DIM1 family [K12859]
- cdc5l (125268305): pre-mRNA-splicing factor CDC5/CEF1 [K12860]
- bcas2 (125280592): pre-mRNA-splicing factor SPF27 [K12861]
- plrg1 (125272419): pleiotropic regulator 1 [K12862]
- cwc15 (125266596): protein CWC15 [K12863]
- ctnnbl1 (125259724): beta-catenin-like protein 1 [K12864]
- pqbp1 (125280541): polyglutamine-binding protein 1 [K12865]
- wbp11 (125246558): WW domain-binding protein 11 [K12866]
- xab2 (125267210): pre-mRNA-splicing factor SYF1 [K12867]
- syf2 (125276740): pre-mRNA-splicing factor SYF2 [K12868]
- crnkl1 (125278698): crooked neck-like protein 1 [K12869]
- isy1 (125256969): pre-mRNA-splicing factor ISY1 [K12870]
- ccdc12 (125243328): coiled-coil domain-containing protein 12 [K12871]
- rbm22 (125252705): pre-mRNA-splicing factor RBM22/SLT11 [K12872]
- 125266869: pre-mRNA-splicing factor RBM22/SLT11 [K12872]
- bud31 (125269414): bud site selection protein 31 [K12873]
- aqr (125268271): intron-binding protein aquarius [K12874]
- acin1a (125250962): apoptotic chromatin condensation inducer in the nucleus [K12875]
- acin1b (125264487): apoptotic chromatin condensation inducer in the nucleus [K12875]
- rbm8a (125243882): RNA-binding protein 8A [K12876]
- magoh (125279355): protein mago nashi [K12877]
- thoc1 (125261460): THO complex subunit 1 [K12878]
- thoc2 (125258959): THO complex subunit 2 [K12879]
- thoc3 (125259266): THO complex subunit 3 [K12880]
- alyref (125264768): THO complex subunit 4 [K12881]
- ncbp1 (125258886): nuclear cap-binding protein subunit 1 [K12882]
- ncbp2 (125258964): nuclear cap-binding protein subunit 2 [K12883]
- 125251132: heterogeneous nuclear ribonucleoprotein C1/C2 [K12884]
- hnrnpcb (125265285): heterogeneous nuclear ribonucleoprotein C1/C2 [K12884]
- rbmx (125259450): heterogeneous nuclear ribonucleoprotein G [K12885]
- hnrpkl (125267893): heterogeneous nuclear ribonucleoprotein K [K12886]
- hnrnpk (125280348): heterogeneous nuclear ribonucleoprotein K [K12886]
- hnrnpm (125251982): heterogeneous nuclear ribonucleoprotein M [K12887]
- hnrnpua (125268601): heterogeneous nuclear ribonucleoprotein U [K12888]
- hnrnpub (125278237): heterogeneous nuclear ribonucleoprotein U [K12888]
- srsf1a (125248411): serine/arginine-rich splicing factor 1 [K12890]
- srsf1b (125253394): serine/arginine-rich splicing factor 1 [K12890]
- srsf2a (125255066): serine/arginine-rich splicing factor 2/8 [K12891]
- srsf2b (125266296): serine/arginine-rich splicing factor 2/8 [K12891]
- srsf3b (125263044): serine/arginine-rich splicing factor 3 [K12892]
- srsf3a (125273806): serine/arginine-rich splicing factor 3 [K12892]
- srsf6a (125245001): serine/arginine-rich splicing factor 4/5/6 [K12893]
- srsf6b (125256784): serine/arginine-rich splicing factor 4/5/6 [K12893]
- srsf4 (125275207): serine/arginine-rich splicing factor 4/5/6 [K12893]
- srsf5a (125277293): serine/arginine-rich splicing factor 4/5/6 [K12893]
- srsf5b (125277967): serine/arginine-rich splicing factor 4/5/6 [K12893]
- srsf7a (125266385): serine/arginine-rich splicing factor 7 [K12896]
- 125274476: serine/arginine-rich splicing factor 7 [K12896]
- tra2b (125270064): transformer-2 protein [K12897]
- tra2a (125275409): transformer-2 protein [K12897]
- srsf10a (125243585): serine/arginine-rich splicing factor 10 [K12900]
- srsf10b (125276059): serine/arginine-rich splicing factor 10 [K12900]
- eif4a3 (125256676): eukaryotic initiation factor 4A-III [K13025; EC 5.6.2.7]
- sf1 (125264481): splicing factor 1 [K13095]
- taf15 (125248486): RNA-binding protein FUS [K13098]
- fus (125277573): RNA-binding protein FUS [K13098]
- gpkow (125280210): G patch domain and KOW motifs-containing protein [K13101]
- bud13 (125253488): pre-mRNA-splicing factor CWC26 [K13106]
- rbmx2 (125253196): RNA-binding motif protein, X-linked 2 [K13107]
- snip1 (125243018): smad nuclear-interacting protein 1 [K13108]
- thoc5 (125247236): THO complex subunit 5 [K13174]
- thoc6 (125277434): THO complex subunit 6 [K13175]
- thoc7 (125257047): THO complex subunit 7 [K13176]
- 125263855: U2 spliceosomal RNA [K14277]
- 125279169: U5 spliceosomal RNA [K14279]
- 125268021: U6 spliceosomal RNA [K14280]
- casc3 (125272951): protein CASC3 [K14323]
- srsf9 (125262538): serine/arginine-rich splicing factor 9 [K21123]
- cwc25 (125251998): pre-mRNA-splicing factor CWC25 [K28450]
- yju2 (125250177): splicing factor YJU2 [K28527]
